MapMan bin: Cell cycle organisation > DNA replication > preinitiation > origin recognition complex > component ORC2
Species: Secale cereale
Database: MapMan bin assignment (PLAZA 5.0)
Identifier: 13.2.1.1.2
Parent bin: Cell cycle organisation > DNA replication > preinitiation > origin recognition complex

Genes assigned to this bin (2):
- GWHGASIY037516
- GWHGASIY037494
